Glutathione biosynthesis in Borborobacter arsenicus

Class: Sulfur metabolism. Proteins placed by automatic annotation (unreviewed entries).

Sub-pathway: glutathione from L-cysteine and L-glutamate
Step 2 of 2: glutathione synthase (EC 6.3.2.3). Genes: gshB (EET67_17505, A0A432V357)
  gamma-L-glutamyl-L-cysteine + glycine + ATP = glutathione + ADP + phosphate + H(+) [RHEA:13557]
